N-acetylneuraminate degradation in Dysosmobacter welbionis

Class: Amino-sugar metabolism. Proteins placed by automatic annotation (unreviewed entries).

Sub-pathway: D-fructose 6-phosphate from N-acetylneuraminate
Step 5 of 5: glucosamine-6-phosphate deaminase (EC 3.5.99.6). Genes: nagB (EIO64_04120, A0A4D7AMC2), nagB (EIO64_16520, A0A4D7ASZ4)
  alpha-D-glucosamine 6-phosphate + H2O = beta-D-fructose 6-phosphate + NH4(+) [RHEA:12172]
